Dorea formicigenerans JCM 31256
===============================

Carbohydrate-active enzymes of this genome, by CAZy family (locus or protein name [GenBank protein]).
Taxonomy ID: 39486
Lineage: cellular organisms; Bacteria; Bacillati; Bacillota; Clostridia; Lachnospirales; Lachnospiraceae; Dorea
Glycoside Hydrolases (GH) in 19 proteins; GlycosylTransferases (GT) in 30 proteins; Carbohydrate Esterases (CE) in 4 proteins; Carbohydrate-Binding Modules (CBM) in 5 proteins

GH2 (2): ACIRUN_11440 [XKJ54564.1]; ACIRUN_12215 [XKJ54704.1]
GH13 (2): ACIRUN_02805 [XKJ55819.1]; ACIRUN_10260 [XKJ54362.1]
GH18 (1): ACIRUN_06585 [XKJ56519.1]
GH23 (6): ACIRUN_06740 [XKJ56547.1]; ACIRUN_11060 [XKJ54496.1]; ACIRUN_07195 [XKJ56621.1]; ACIRUN_14630 [XKJ55151.1]; ACIRUN_08490 [XKJ54035.1]; ACIRUN_05485 [XKJ56311.1]
GH77 (2): ACIRUN_04505 (MalQ) [XKJ56138.1]; ACIRUN_14600 (MalQ) [XKJ55146.1]
GH123 (1): ACIRUN_05970 [XKJ56401.1]
GHnc (2): ACIRUN_12595 [XKJ54771.1]; ACIRUN_07305 [XKJ56641.1]
GT1 (1): ACIRUN_01670 [XKJ55605.1]
GT2 (10): ACIRUN_03840 [XKJ56017.1]; ACIRUN_03650 [XKJ55985.1]; ACIRUN_12695 [XKJ54790.1]; ACIRUN_12560 (fragment) [XKJ54764.1]; ACIRUN_12630 [XKJ54778.1]; ACIRUN_12645 [XKJ54781.1]; ACIRUN_10580 [XKJ54420.1]; ACIRUN_12690 [XKJ54789.1]; ACIRUN_12785 [XKJ54807.1]; ACIRUN_12765 [XKJ54803.1]
GT2+GT2 (2): ACIRUN_12770 [XKJ54804.1]; ACIRUN_12710 [XKJ54792.1]
GT4 (4): ACIRUN_10875 [XKJ54462.1]; ACIRUN_02510 [XKJ55764.1]; ACIRUN_02500 [XKJ55762.1]; ACIRUN_13255 [XKJ54895.1]
GT5 (2): ACIRUN_00055 (GlgA) [XKJ55292.1]; ACIRUN_07580 [XKJ56694.1]
GT28 (1): ACIRUN_06380 [XKJ56482.1]
GT35 (2): ACIRUN_06655 [XKJ56533.1]; ACIRUN_14595 [XKJ55145.1]
GT51 (1): ACIRUN_01300 [XKJ55532.1]
GT119 (5): ACIRUN_14225 [XKJ55072.1]; ACIRUN_13045 [XKJ54855.1]; ACIRUN_14545 [XKJ55135.1]; ACIRUN_12995 [XKJ54846.1]; ACIRUN_11370 [XKJ56781.1]
GTnc (2): ACIRUN_03445 [XKJ55945.1]; ACIRUN_12640 [XKJ54780.1]
CE4 (3): ACIRUN_13365 [XKJ54916.1]; ACIRUN_06085 [XKJ56424.1]; ACIRUN_14375 [XKJ55101.1]
CE9 (1): ACIRUN_05755 (NagA) [XKJ56362.1]
CBM34+GH13 (1): ACIRUN_05895 [XKJ56386.1]
CBM48+GH13 (2): ACIRUN_06280 (GlgB) [XKJ56463.1]; ACIRUN_00695 [XKJ55414.1]
CBM50 (2): ACIRUN_04495 [XKJ56136.1]; ACIRUN_05850 [XKJ56377.1]